Ca activated K+ channels

Organism: Canis familiaris
Source: Reactome R-CFA-1296052; GO: positive regulation of potassium ion transmembrane transport (GO:1901381)

Inferred computationally, by protein orthology, from the curated human pathway; names of forms and residue numbers follow that pathway's proteins.

References, PMID: 19074509, 20859064, 20178789, 19149539

Part of: Potassium Channels

Steps (the source gives no order):

Reaction 1: Activation of Ca2+ activated Potassium channels with large conductance
Equation: K+ [cytosol] -> K+ [extracellular region]
Catalyst: BK channel [plasma membrane], potassium channel activity
Where:
  BK channel = complex of 4 KCNMA1, 4 BK channel beta subunit
  BK channel beta subunit = any of KCNMB1, KCNMB2, KCNMB3, KCNMB4
References, PMID: 20859064, 20178789

Reaction 2: Activation of Ca2+ activated Potassium channels with Intermediate conductance
Equation: K+ [cytosol] -> K+ [extracellular region]
Catalyst: KCNN4 [plasma membrane], potassium channel activity
References, PMID: 19074509

Reaction 3: Activation of Ca2+ activated Potassium channels with small conductance
Equation: K+ [cytosol] -> K+ [extracellular region]
Catalyst: Small conductance Ca2+ activated potassium channel [plasma membrane], potassium channel activity
Where:
  Small conductance Ca2+ activated potassium channel = complex of 4 Small conductance Ca2+ activated potassium channel subunits
  Small conductance Ca2+ activated potassium channel subunits = any of KCNN1, KCNN2, KCNN3
References, PMID: 19074509

Members (9): KCNMA1, KCNMB1, KCNMB2, KCNMB3, KCNMB4, KCNN1, KCNN2, KCNN3, KCNN4